Organism: Manihot esculenta
Source: MapMan bin assignment (MapMan store resource 540)

Genes assigned to this bin (3):
- manes.18g118100
- manes.s009500
- manes.s009600

MapMan bin: Lipid metabolism > glycerolipid metabolism > glycerolipid degradation > phospholipase activities > phospholipase A1 activities > phospholipase A1 (PA-PLA1)
Identifier: 5.2.10.2.1.2
Parent bin: Lipid metabolism > glycerolipid metabolism > glycerolipid degradation > phospholipase activities > phospholipase A1 activities
